# Protein export - Croceibacterium atlanticum
KEGG pathway aay03060
Organism: Croceibacterium atlanticum (Prokaryotes > Bacteria > Alphaproteobacteria > Croceibacterium)
The steps and any description are KEGG's general ones. This genome's genes are matched to them by orthology.
Class: Genetic Information Processing > Folding, sorting and degradation

Genes
* WYH_00099: preprotein translocase subunit SecY [K03076]
* WYH_02849: preprotein translocase subunit SecE [K03073]
* secG (WYH_00596): Protein-export membrane protein SecG [K03075]
* WYH_00879: preprotein translocase subunit SecD [K03072]
* WYH_00878: preprotein translocase subunit SecF [K03074]
* WYH_00880: preprotein translocase subunit YajC [K03210]
* yidC (WYH_01664): Membrane protein insertase YidC [K03217]
* WYH_00699: preprotein translocase subunit SecA [K03070; EC 7.4.2.8]
* secB (WYH_01638): Protein-export protein SecB [K03071]
* ffh (WYH_00215): Signal recognition particle protein [K03106; EC 3.6.5.4]
* ftsY (WYH_00813): Signal recognition particle receptor FtsY [K03110]
* tatA (WYH_01385): Sec-independent protein translocase protein TatA [K03116]
* tatB (WYH_01384): Sec-independent protein translocase protein TatB [K03117]
* tatC (WYH_01383): Sec-independent protein translocase protein TatC [K03118]
* lepB_2 (WYH_01287): Signal peptidase I [K03100; EC 3.4.21.89]
* lepB_1 (WYH_00736): Signal peptidase I [K03100; EC 3.4.21.89]
* lspA (WYH_02374): Lipoprotein signal peptidase [K03101; EC 3.4.23.36]
